Organism: Asparagus officinalis
Source: MapMan bin assignment (PLAZA 5.0)

Deoxyhypusine synthase (1):
evm.TU.AsparagusV1_03.2874.V1.1

Deoxyhypusine hydroxylase (1):
evm.TU.AsparagusV1_01.677.V1.1

MapMan bin: Protein biosynthesis > translation elongation > eEF5 poly-P/G elongation factor activity > regulatory eEF5 hypusination
Identifier: 17.5.3.2
Parent bin: Protein biosynthesis > translation elongation > eEF5 poly-P/G elongation factor activity
Child terms with annotated genes: Protein biosynthesis > translation elongation > eEF5 poly-P/G elongation factor activity > regulatory eEF5 hypusination > deoxyhypusine synthase (1); Protein biosynthesis > translation elongation > eEF5 poly-P/G elongation factor activity > regulatory eEF5 hypusination > deoxyhypusine hydroxylase (1)
